A KEGG organism pathway
Organism: Bradyrhizobium lupini (Prokaryotes > Bacteria > Alphaproteobacteria > Bradyrhizobium)
Genes are placed on KEGG's reference pathway by orthology. The organism may not use every step.
Only part of this genome's gene assignments is listed here.

Reactions:
- L-Tyrosine => L-Tyrosyl-tRNA(Tyr). ATP + L-Tyrosine + tRNA(Tyr) <=> AMP + Diphosphate + L-Tyrosyl-tRNA(Tyr) (R02918, EC 6.1.1.1). Catalysed by tyrosyl-tRNA synthetase: tyrS (AB3L03_01355).
- L-Alanine => L-Alanyl-tRNA. ATP + L-Alanine + tRNA(Ala) <=> AMP + Diphosphate + L-Alanyl-tRNA (R03038, EC 6.1.1.7). Catalysed by alanyl-tRNA synthetase: alaS (AB3L03_31135).
- L-Asparaginyl-tRNA(Asn) => L-Aspartyl-tRNA(Asn). L-Asparaginyl-tRNA(Asn) + L-Glutamate + Orthophosphate + ADP <=> L-Aspartyl-tRNA(Asn) + L-Glutamine + ATP + H2O (R04212, EC 6.3.5.6). Catalysed by aspartyl-tRNA(Asn)/glutamyl-tRNA(Gln) amidotransferase subunit B: gatB (AB3L03_35265); aspartyl-tRNA(Asn)/glutamyl-tRNA(Gln) amidotransferase subunit C: gatC (AB3L03_35245).
- L-Cysteine => L-Cysteinyl-tRNA(Cys). ATP + L-Cysteine + tRNA(Cys) <=> AMP + Diphosphate + L-Cysteinyl-tRNA(Cys) (R03650, EC 6.1.1.16). Catalysed by cysteinyl-tRNA synthetase: cysS (AB3L03_03960).
- Glutaminyl-tRNA => L-Glutamyl-tRNA(Gln). Glutaminyl-tRNA + L-Glutamate + Orthophosphate + ADP <=> L-Glutamyl-tRNA(Gln) + L-Glutamine + ATP + H2O (R03905, EC 6.3.5.7). Catalysed by aspartyl-tRNA(Asn)/glutamyl-tRNA(Gln) amidotransferase subunit B: gatB; aspartyl-tRNA(Asn)/glutamyl-tRNA(Gln) amidotransferase subunit C: gatC.
- Glycine => Glycyl-tRNA(Gly). ATP + Glycine + tRNA(Gly) <=> AMP + Diphosphate + Glycyl-tRNA(Gly) (R03654, EC 6.1.1.14). Catalysed by glycyl-tRNA synthetase alpha chain: AB3L03_09035; glycyl-tRNA synthetase beta chain: glyS (AB3L03_09030).
- L-Histidine => L-Histidyl-tRNA(His). ATP + L-Histidine + tRNA(His) <=> AMP + Diphosphate + L-Histidyl-tRNA(His) (R03655, EC 6.1.1.21). Catalysed by histidyl-tRNA synthetase: hisS (AB3L03_22745).
- L-Isoleucine => L-Isoleucyl-tRNA(Ile). ATP + L-Isoleucine + tRNA(Ile) <=> AMP + Diphosphate + L-Isoleucyl-tRNA(Ile) (R03656, EC 6.1.1.5). Catalysed by isoleucyl-tRNA synthetase: ileS (AB3L03_22625).
- L-Leucine => L-Leucyl-tRNA. ATP + L-Leucine + tRNA(Leu) <=> AMP + Diphosphate + L-Leucyl-tRNA (R03657, EC 6.1.1.4). Catalysed by leucyl-tRNA synthetase: leuS (AB3L03_17675).
- L-Methionine => L-Methionyl-tRNA. ATP + L-Methionine + tRNA(Met) <=> AMP + Diphosphate + L-Methionyl-tRNA (R03659, EC 6.1.1.10). Catalysed by methionyl-tRNA synthetase: metG (AB3L03_37530).
- L-Phenylalanine => L-Phenylalanyl-tRNA(Phe). ATP + L-Phenylalanine + tRNA(Phe) <=> AMP + Diphosphate + L-Phenylalanyl-tRNA(Phe) (R03660, EC 6.1.1.20). Catalysed by phenylalanyl-tRNA synthetase alpha chain: pheS (AB3L03_17300); phenylalanyl-tRNA synthetase beta chain: pheT (AB3L03_17305).
- L-Proline => L-Prolyl-tRNA(Pro). ATP + L-Proline + tRNA(Pro) <=> AMP + Diphosphate + L-Prolyl-tRNA(Pro) (R03661, EC 6.1.1.15). Catalysed by prolyl-tRNA synthetase: proS (AB3L03_36120).
- L-Serine => L-Seryl-tRNA(Ser). ATP + L-Serine + tRNA(Ser) <=> AMP + Diphosphate + L-Seryl-tRNA(Ser) (R03662, EC 6.1.1.11). Catalysed by seryl-tRNA synthetase: serS (AB3L03_36695).
- L-Tryptophan => L-Tryptophanyl-tRNA(Trp). ATP + L-Tryptophan + tRNA(Trp) <=> AMP + Diphosphate + L-Tryptophanyl-tRNA(Trp) (R03664, EC 6.1.1.2). Catalysed by tryptophanyl-tRNA synthetase: trpS (AB3L03_16785).
- L-Aspartate => L-Aspartyl-tRNA(Asp). tRNA(Asp) + L-Aspartate + ATP <=> L-Aspartyl-tRNA(Asp) + Diphosphate + AMP (R05577, EC 6.1.1.12). Catalysed by aspartyl-tRNA synthetase: aspS (AB3L03_02265).
- L-Serine => L-Seryl-tRNA(Sec). ATP + L-Serine + tRNA(Sec) <=> AMP + Diphosphate + L-Seryl-tRNA(Sec) (R08218, EC 6.1.1.11). Catalysed by seryl-tRNA synthetase: serS.

Other genes on the map:
- AB3L03_00630: tRNA-Glu [K14224]

Name of this pathway: Aminoacyl-tRNA biosynthesis - Bradyrhizobium lupini
KEGG pathway blup00970
Class: Genetic Information Processing > Translation
